Selenocompound metabolism - Ruminiclostridium papyrosolvens
KEGG pathway rpay00450
Organism: Ruminiclostridium papyrosolvens (Prokaryotes > Bacteria > Clostridia > Ruminiclostridium)
Projected from a reference pathway through KEGG orthologs, so not all of it need apply to this organism.
Class: Metabolism > Metabolism of other amino acids

Reactions
* Selenate => Adenylyl selenate. ATP + Selenate <=> Diphosphate + Adenylyl selenate (R04929, EC 2.7.7.4). Catalysed by bifunctional enzyme CysN/CysC: P0092_11400; sulfate adenylyltransferase subunit 2: P0092_11405.
* L-Selenocystathionine => Selenohomocysteine. L-Selenocystathionine + H2O <=> Selenohomocysteine + Ammonia + Pyruvate (R04941, EC 4.4.1.13). Catalysed by cysteine-S-conjugate beta-lyase: P0092_10345; cysteine-S-conjugate beta-lyase: P0092_20610.
* Selenohomocysteine => L-Selenomethionine. Selenohomocysteine + 5-Methyltetrahydropteroyltri-L-glutamate <=> L-Selenomethionine + Tetrahydropteroyltri-L-glutamate (R09365, EC 2.1.1.13). Catalysed by 5-methyltetrahydrofolate--homocysteine methyltransferase: P0092_04350, P0092_06015; methionine synthase / methylenetetrahydrofolate reductase (NADH): P0092_04345.
* L-Selenomethionine => Selenomethionyl-tRNA(Met). ATP + L-Selenomethionine + tRNA(Met) <=> AMP + Diphosphate + Selenomethionyl-tRNA(Met) (R04773, EC 6.1.1.10). Catalysed by methionyl-tRNA synthetase: P0092_01120, metG (P0092_17065).
* Selenite => Hydrogen selenide. Hydrogen selenide + 3 NADP+ + 3 H2O <=> Selenite + 3 NADPH + 5 H+ (R03596, EC 1.8.1.9). Catalysed by thioredoxin reductase (NADPH): P0092_02075, P0092_11155, trxB (P0092_12320).
* Methylselenic acid => Methaneselenol. 2 NADPH + 2 H+ + Methylselenic acid <=> 2 NADP+ + 2 H2O + Methaneselenol (R09372, EC 1.8.1.9). Catalysed by thioredoxin reductase (NADPH): P0092_02075, P0092_11155, trxB.
